One subsystem of Gut microbiome atlas model msp_0780, a genome-scale metabolic model of unclassified Lachnoclostridium (metagenomic species pangenome msp_0780): 57 reactions.
The model file names no subsystems; reactions are grouped by the subsystem or pathway that their identifiers have in BiGG, VMH, KEGG or MetaCyc, so a group may be only a fragment of its pathway.

1. ATP phosphohydrolase (protein-secreting), EC 3.6.1.3, 3.6.1.5, 3.6.1.8, 3.6.1.15, 3.6.3.1, 3.6.3.2, 3.6.3.3, 3.6.3.4, 3.6.3.5, 3.6.3.6, 3.6.3.7, 3.6.3.8, 3.6.3.9, 3.6.3.10, 3.6.3.11, 3.6.3.12, 3.6.3.14, 3.6.3.15, 3.6.3.16, 3.6.3.17, 3.6.3.18, 3.6.3.19, 3.6.3.20, 3.6.3.21, 3.6.3.22, 3.6.3.23, 3.6.3.24, 3.6.3.25, 3.6.3.26, 3.6.3.27, 3.6.3.28, 3.6.3.29, 3.6.3.30, 3.6.3.31, 3.6.3.32, 3.6.3.33, 3.6.3.34, 3.6.3.35, 3.6.3.36, 3.6.3.37, 3.6.3.38, 3.6.3.39, 3.6.3.40, 3.6.3.41, 3.6.3.42, 3.6.3.43, 3.6.3.44, 3.6.3.46, 3.6.3.47, 3.6.3.48, 3.6.3.49, 3.6.3.50, 3.6.3.51, 3.6.3.52, 3.6.3.53, 3.6.4.1, 3.6.4.2, 3.6.4.3, 3.6.4.4, 3.6.4.5, 3.6.4.6, 3.6.4.7, 3.6.4.8, 3.6.4.9, 3.6.4.10, 3.6.4.11, 3.6.1.-
   H2O + ATP => ADP + Phosphate + H+  (cytosol)

2. ATP pyrophosphate-lyase (cyclizing), EC 4.6.1.1
   ATP => PPi + cAMP  (cytosol)

3. Adenosine 3',5'-phosphate 5'-nucleotidohydrolase, EC 3.1.4.17
   H2O + cAMP => AMP  (cytosol)

4. P1,P4-Bis(5'-nucleosyl)-tetraphosphate nucleotidebisphosphohydrolase, EC 3.6.1.41
   H2O + AppppA => 2 ADP  (cytosol)

5. ATP:AMP phosphotransferase, EC 2.7.4.3
   ATP + AMP <=> 2 ADP  (cytosol)

6. ATP:carbamate phosphotransferase, EC 2.7.2.2
   ATP + CO2 + NH3 <=> ADP + H+ + Carbamoylphosphate  (cytosol)

7. AMP phosphoribohydrolase, EC 3.2.2.4
   H2O + AMP <=> ribose-5-phosphate + Adenine  (cytosol)

8. AMP:pyrophosphate phosphoribosyltransferase, EC 2.4.2.7, 2.4.2.8
   PRPP + Adenine => PPi + AMP  (cytosol)

9. Adenine aminohydrolase, EC 3.5.4.2
   H2O + H+ + Adenine => NH3 + HYXN  (cytosol)

10. Xanthine:NAD+ oxidoreductase, EC 1.17.1.4, 1.1.1.204
   H2O + NAD + HYXN <=> NADH + H+ + XAN  (cytosol)

11. xanthine:NAD+ oxidoreductase, EC 1.17.1.4, 1.1.1.204
   H2O + NAD + XAN => NADH + H+ + Urate  (cytosol)

12. XMP:pyrophosphate phosphoribosyltransferase, EC 2.4.2.22, 2.4.2.8
   PRPP + XAN => PPi + XMP  (cytosol)

13. IMP:NAD+ oxidoreductase, EC 1.1.1.205
   H2O + NAD + IMP <=> NADH + H+ + XMP  (cytosol)

14. Xanthosine-5'-phosphate:ammonia ligase (AMP-forming), EC 6.3.4.1, 6.3.5.2
   ATP + NH3 + XMP <=> PPi + AMP + H+ + GMP  (cytosol)

15. ATP:(d)GMP phosphotransferase, EC 2.7.4.8
   ATP + GMP <=> ADP + GDP  (cytosol)

16. Guanosine 5'-monophosphate phosphohydrolase, EC 3.1.3.5, 3.1.3.5
   H2O + GMP => Phosphate + H+ + Guanosine  (cytosol)

17. guanosine:orthophosphate ribosyltransferase, EC 2.4.2.1, 2.4.2.15
   Phosphate + H+ + Guanosine <=> Guanine + Ribose 1-phosphate  (cytosol)

18. GMP:pyrophosphate phosphoribosyltransferase, EC 2.4.2.7, 2.4.2.8, 2.4.2.22
   PRPP + Guanine => PPi + GMP  (cytosol)

19. Guanine aminohydrolase, EC 3.5.4.3
   H2O + H+ + Guanine => NH3 + XAN  (cytosol)

20. Xanthosine:orthophosphate ribosyltransferase, EC 2.4.2.1
   Phosphate + H+ + Xanthosine <=> XAN + Ribose 1-phosphate  (cytosol)

21. Adenosine:orthophosphate ribosyltransferase, EC 2.4.2.1
   Phosphate + H+ + Adenosine <=> Adenine + Ribose 1-phosphate  (cytosol)

22. Deoxyadenosine:orthophosphate ribosyltransferase, EC 2.4.2.1, 2.4.2.4
   Phosphate + H+ + Deoxyadenosine <=> Adenine + deoxyribose-1-phosphate  (cytosol)

23. Deoxyguanosine:orthophosphate ribosyltransferase, EC 2.4.2.1, 2.4.2.4
   Phosphate + H+ + Deoxyguanosine <=> Guanine + deoxyribose-1-phosphate  (cytosol)

24. Deoxyinosine:orthophosphate ribosyltransferase, EC 2.4.2.1, 2.4.2.4
   Phosphate + H+ + Deoxyinosine <=> HYXN + deoxyribose-1-phosphate  (cytosol)

25. inosine:orthophosphate ribosyltransferase, EC 2.4.2.1, 2.4.2.15
   Phosphate + H+ + Inosine <=> HYXN + Ribose 1-phosphate  (cytosol)

26. Xanthosine-5'-phosphate:L-glutamine amido-ligase (AMP-forming), EC 6.3.5.2
   H2O + ATP + L-Glutamine + XMP => PPi + AMP + L-Glutamate + H+ + GMP  (cytosol)

27. Xanthosine 5'-phosphate phosphohydrolase, EC 3.1.3.5, 3.1.3.5
   H2O + XMP => Phosphate + H+ + Xanthosine  (cytosol)

28. Adenosine 5'-monophosphate phosphohydrolase, EC 3.1.3.5, 3.1.3.5
   H2O + AMP => Phosphate + H+ + Adenosine  (cytosol)

29. Adenosine aminohydrolase, EC 3.5.4.4
   H2O + H+ + Adenosine => NH3 + Inosine  (cytosol)

30. Guanosine 5'-triphosphate pyrophosphohydrolase, EC 3.6.1.8, 3.6.1.19
   H2O + GTP => PPi + GMP  (cytosol)

31. ATP:GTP 3'-pyrophosphotransferase, EC 2.7.6.5
   ATP + GTP => AMP + Guanosine 5'-triphosphate,3'-diphosphate  (cytosol)

32. Guanosine 3'-diphosphate 5'-triphosphate 5'-phosphohydrolase, EC 3.6.1.11, 3.6.1.40
   H2O + Guanosine 5'-triphosphate,3'-diphosphate => Phosphate + H+ + Guanosine 3',5'-bis(diphosphate)  (cytosol)

33. Guanosine-3',5'-bis(diphosphate) 3'-pyrophosphohydrolase, EC 3.1.7.2
   H2O + Guanosine 3',5'-bis(diphosphate) => PPi + GDP  (cytosol)

34. GTP pyrophosphate-lyase (cyclizing), EC 4.6.1.1, 4.6.1.2
   GTP => PPi + cGMP  (cytosol)

35. Guanosine 3',5'-cyclic phosphate 5'-nucleotidohydrolase, EC 3.1.4.17, 3.1.4.35
   H2O + cGMP => GMP  (cytosol)

36. Inosine 5'-triphosphate pyrophosphohydrolase, EC 3.6.1.8, 3.6.1.19
   H2O + ITP => PPi + IMP  (cytosol)

37. Inosine 5'-monophosphate phosphohydrolase, EC 3.1.3.5, 3.1.3.5
   H2O + IMP => Phosphate + H+ + Inosine  (cytosol)

38. IMP:L-aspartate ligase (GDP-forming), EC 6.3.4.4
   GTP + L-Aspartate + IMP <=> Phosphate + GDP + 2 H+ + Adenylosuccinate  (cytosol)

39. N6-(1,2-Dicarboxyethyl)AMP AMP-lyase, EC 4.3.2.2
   Adenylosuccinate <=> AMP + Fumarate  (cytosol)

40. 1-(5'-Phosphoribosyl)-5-amino-4-(N-succinocarboxamide)-imidazole, EC 4.3.2.2
   SAICAR <=> Fumarate + AICAR  (cytosol)

41. ADPribose ribophosphohydrolase, EC 3.6.1.13
   H2O + ADPribose => AMP + ribose-5-phosphate  (cytosol)

42. 5-Phosphoribosylamine:pyrophosphate phosphoribosyltransferase, EC 2.4.2.14
   H2O + L-Glutamine + PRPP => PPi + L-Glutamate + 5-Phosphoribosylamine  (cytosol)

43. 5-Phospho-D-ribosylamine:glycine ligase (ADP-forming), EC 6.3.4.13
   ATP + Glycine + 5-Phosphoribosylamine => ADP + Phosphate + H+ + GAR  (cytosol)

44. 10-Formyltetrahydrofolate:5'-phosphoribosylglycinamide, EC 2.1.2.2
   10-Formyltetrahydrofolate + GAR => H+ + Tetrahydrofolate + N-Formyl-GAR  (cytosol)

45. 5'-Phosphoribosylformylglycinamide:L-glutamine amido-ligase, EC 6.3.5.3
   H2O + ATP + L-Glutamine + N-Formyl-GAR => ADP + Phosphate + L-Glutamate + H+ + 5'-Phosphoribosylformylglycinamidine  (cytosol)

46. 2-(Formamido)-N1-(5-phosphoribosyl)acetamidine cyclo-ligase, EC 6.3.3.1
   ATP + 5'-Phosphoribosylformylglycinamidine <=> ADP + Phosphate + H+ + AIR  (cytosol)

47. Deoxyadenosine aminohydrolase, EC 3.5.4.4
   H2O + H+ + Deoxyadenosine => NH3 + Deoxyinosine  (cytosol)

48. XTP pyrophosphohydrolase, EC 3.6.1.19
   H2O + XTP => PPi + XMP  (cytosol)

49. 2'-Deoxyinosine-5'-triphosphate pyrophosphohydrolase, EC 3.6.1.19
   H2O + dITP => PPi + dIMP  (cytosol)

50. 1-(5'-Phosphoribosyl)-5-amino-4-imidazolecarboxamide:pyrophosphate, EC 2.4.2.7
   PRPP + 5-Amino-4-imidazolecarboxyamide => PPi + AICAR  (cytosol)

51. 1-(5-Phosphoribosyl)-5-amino-4-carboxyimidazole:L-aspartate ligase, EC 6.3.2.6
   ATP + L-Aspartate + 5'-Phosphoribosyl-4-carboxy-5-aminoimidazole => ADP + Phosphate + 2 H+ + SAICAR  (cytosol)

52. 5-Hydroxyisourate amidohydrolase, EC 3.5.2.17
   H2O + 5-Hydroxyisourate => H+ + 5-Hydroxy-2-oxo-4-ureido-2,5-dihydro-1H-imidazole-5-carboxylate  (cytosol)

53. 5-carboxyamino-1-(5-phospho-D-ribosyl)imidazole carboxymutase, EC 5.4.99.18
   5'-Phosphoribosyl-4-carboxy-5-aminoimidazole => H+ + 5-phosphoribosyl-5-carboxyaminoimidazole  (cytosol)

54. 2'-Deoxyguanosine 5'-triphosphate pyrophosphohydrolase, EC 3.6.1.19
   H2O + dGTP => PPi + dGMP  (cytosol)

55. 2'-Deoxyguanosine 5'-monophosphate phosphohydrolase, EC 3.1.3.5, 3.1.3.5
   H2O + dGMP => Phosphate + H+ + Deoxyguanosine  (cytosol)

56. dGTP triphosphohydrolase, EC 3.1.5.1
   H+ + Deoxyguanosine + Triphosphate => H2O + dGTP  (cytosol)

57. ATP:(d)GMP phosphotransferase, EC 2.7.4.12, 2.7.4.8
   ATP + dGMP <=> ADP + dGDP  (cytosol)

Subsystem: Purine metabolism